Organism: Qipengyuania gaetbuli. Proteins placed by automatic annotation (unreviewed entries).

Sub-pathway: IMP from 5-formamido-1-(5-phospho-D-ribosyl)imidazole-4-carboxamide
Step 1 of 1: IMP cyclohydrolase (EC 3.5.4.10); phosphoribosylaminoimidazolecarboxamide formyltransferase (EC 2.1.2.3). Genes: purH (GRI42_10995, A0A844Y421)
  IMP + H2O = 5-formamido-1-(5-phospho-D-ribosyl)imidazole-4-carboxamide [RHEA:18445]
  (6R)-10-formyltetrahydrofolate + 5-amino-1-(5-phospho-beta-D-ribosyl)imidazole-4-carboxamide = 5-formamido-1-(5-phospho-D-ribosyl)imidazole-4-carboxamide + (6S)-5,6,7,8-tetrahydrofolate [RHEA:22192]

Sub-pathway: N(1)-(5-phospho-D-ribosyl)glycinamide from 5-phospho-alpha-D-ribose 1-diphosphate
Step 1 of 2: amidophosphoribosyltransferase (EC 2.4.2.14). Genes: purF (GRI42_03515, A0A844XWS5)
  5-phospho-beta-D-ribosylamine + L-glutamate + diphosphate = 5-phospho-alpha-D-ribose 1-diphosphate + L-glutamine + H2O [RHEA:14905]
Step 2 of 2: phosphoribosylamine--glycine ligase (EC 6.3.4.13). Genes: purD (GRI42_11165, A0A844Y0I4)
  5-phospho-beta-D-ribosylamine + glycine + ATP = N(1)-(5-phospho-beta-D-ribosyl)glycinamide + ADP + phosphate + H(+) [RHEA:17453]

Sub-pathway: N(2)-formyl-N(1)-(5-phospho-D-ribosyl)glycinamide from N(1)-(5-phospho-D-ribosyl)glycinamide (10-formyl THF route)
Step 1 of 1: phosphoribosylglycinamide formyltransferase 1 (EC 2.1.2.2). Genes: purN (GRI42_01735, A0A844XVW0)
  N(1)-(5-phospho-beta-D-ribosyl)glycinamide + (6R)-10-formyltetrahydrofolate = N(2)-formyl-N(1)-(5-phospho-beta-D-ribosyl)glycinamide + (6S)-5,6,7,8-tetrahydrofolate + H(+) [RHEA:15053]

Sub-pathway: N(2)-formyl-N(1)-(5-phospho-D-ribosyl)glycinamide from N(1)-(5-phospho-D-ribosyl)glycinamide (formate route)
Step 1 of 1: phosphoribosylglycinamide formyltransferase 2 (EC 6.3.1.21). Genes: purT (GRI42_09785, A0A844XZU9)
  N(1)-(5-phospho-beta-D-ribosyl)glycinamide + formate + ATP = N(2)-formyl-N(1)-(5-phospho-beta-D-ribosyl)glycinamide + ADP + phosphate + H(+) [RHEA:24829]

Sub-pathway: 5-amino-1-(5-phospho-D-ribosyl)imidazole from N(2)-formyl-N(1)-(5-phospho-D-ribosyl)glycinamide
Step 1 of 2: phosphoribosylformylglycinamidine synthase (EC 6.3.5.3). Genes: purL (GRI42_02805, A0A844XY13), purS (GRI42_07665, A0A844Y0U4)
  N(2)-formyl-N(1)-(5-phospho-beta-D-ribosyl)glycinamide + L-glutamine + ATP + H2O = 2-formamido-N(1)-(5-O-phospho-beta-D-ribosyl)acetamidine + L-glutamate + ADP + phosphate + H(+) [RHEA:17129]
Step 1 of 2: phosphoribosylformylglycinamidine synthase (EC 6.3.5.3); glutaminase (EC 3.5.1.2). Genes: purQ (GRI42_07670, A0A844XYT6)
  N(2)-formyl-N(1)-(5-phospho-beta-D-ribosyl)glycinamide + L-glutamine + ATP + H2O = 2-formamido-N(1)-(5-O-phospho-beta-D-ribosyl)acetamidine + L-glutamate + ADP + phosphate + H(+) [RHEA:17129]
  L-glutamine + H2O = L-glutamate + NH4(+) [RHEA:15889]
Step 2 of 2: phosphoribosylformylglycinamidine cyclo-ligase (EC 6.3.3.1). Genes: purM (GRI42_01740, A0A844XYN9)
  2-formamido-N(1)-(5-O-phospho-beta-D-ribosyl)acetamidine + ATP = 5-amino-1-(5-phospho-beta-D-ribosyl)imidazole + ADP + phosphate + H(+) [RHEA:23032]

Sub-pathway: 5-amino-1-(5-phospho-D-ribosyl)imidazole-4-carboxylate from 5-amino-1-(5-phospho-D-ribosyl)imidazole (N5-CAIR route)
Step 1 of 2: 5-(carboxyamino)imidazole ribonucleotide synthase (EC 6.3.4.18). Genes: purK (GRI42_11860, A0A844Y386)
  5-amino-1-(5-phospho-beta-D-ribosyl)imidazole + hydrogencarbonate + ATP = 5-carboxyamino-1-(5-phospho-D-ribosyl)imidazole + ADP + phosphate + 2 H(+) [RHEA:19317]
Step 2 of 2: 5-(carboxyamino)imidazole ribonucleotide mutase (EC 5.4.99.18). Genes: purE (GRI42_11865, A0A844Y0W3)
  5-carboxyamino-1-(5-phospho-D-ribosyl)imidazole + H(+) = 5-amino-1-(5-phospho-D-ribosyl)imidazole-4-carboxylate [RHEA:13193]

Sub-pathway: 5-amino-1-(5-phospho-D-ribosyl)imidazole-4-carboxamide from 5-amino-1-(5-phospho-D-ribosyl)imidazole-4-carboxylate
Step 1 of 2: phosphoribosylaminoimidazolesuccinocarboxamide synthase (EC 6.3.2.6). Genes: purC (GRI42_07650, A0A844Y022)
  5-amino-1-(5-phospho-D-ribosyl)imidazole-4-carboxylate + L-aspartate + ATP = (2S)-2-[5-amino-1-(5-phospho-beta-D-ribosyl)imidazole-4-carboxamido]succinate + ADP + phosphate + 2 H(+) [RHEA:22628]
Step 2 of 2: adenylosuccinate lyase (EC 4.3.2.2). Genes: GRI42_02915 (A0A844XWK5)
  (2S)-2-[5-amino-1-(5-phospho-beta-D-ribosyl)imidazole-4-carboxamido]succinate = 5-amino-1-(5-phospho-beta-D-ribosyl)imidazole-4-carboxamide + fumarate [RHEA:23920]
  N(6)-(1,2-dicarboxyethyl)-AMP = fumarate + AMP [RHEA:16853]

Sub-pathway: formate from 10-formyl-5,6,7,8-tetrahydrofolate
Step 1 of 1: formyltetrahydrofolate deformylase (EC 3.5.1.10). Genes: purU (GRI42_09765, A0A844Y190)
  (6R)-10-formyltetrahydrofolate + H2O = (6S)-5,6,7,8-tetrahydrofolate + formate + H(+) [RHEA:19833]

Pathway: IMP biosynthesis via de novo pathway (purine metabolism) in Qipengyuania gaetbuli.
